Disease: hereditary spastic paraplegia 42
Species: Mus musculus
Database: Rat Genome Database disease ontology annotations
Description: A hereditary spastic paraplegia that has material basis in mutation in the SLC33A1 gene on chromosome 3q25.31.
Identifier: DOID:0110794
Synonyms: autosomal dominant spastic paraplegia 42; autosomal dominant spastic paraplegia type 42; SPG42
Parent terms: is a autosomal dominant disease; is a hereditary spastic paraplegia
Evidence codes: ISO sequence orthology

Genes annotated directly (1):
- Slc33a1 (solute carrier family 33 (acetyl-CoA transporter), member 1): ISO from CTD; ISO from OMIM; ISO from ClinVar PMID:24583203
